L-methionine biosynthesis via de novo pathway in Cercospora zeae-maydis SCOH1-5

Class: Amino-acid biosynthesis. Proteins placed by automatic annotation (unreviewed entries).

Sub-pathway: L-homoserine from L-aspartate
Step 3 of 3: homoserine dehydrogenase (EC 1.1.1.3). Genes: CERZMDRAFT_69503 (A0A6A6FA24)
  L-homoserine + NADP(+) = L-aspartate 4-semialdehyde + NADPH + H(+) [RHEA:15761]

Not placed at a step:
Other members. Genes: CERZMDRAFT_60714 (A0A6A6FAP7)
